A KEGG organism pathway
Organism: Actinomyces howellii (Prokaryotes > Bacteria > Actinomycetota > Actinomyces)
Derived from the reference map by orthology, which does not show that the pathway is active here.

[Reactions]
Succinate + Quinone => Fumarate + Hydroquinone. Quinone + Succinate <=> Hydroquinone + Fumarate (R02164, EC 1.3.5.1). Catalysed by succinate dehydrogenase flavoprotein subunit: frdA_1 (NCTC11636_01071), frdA_2 (NCTC11636_02275); succinate dehydrogenase iron-sulfur subunit: frdB_1 (NCTC11636_01070), frdB_2 (NCTC11636_02274); succinate dehydrogenase cytochrome b subunit: NCTC11636_01072, NCTC11636_02276.
Ubiquinone + NADH + H+ => Ubiquinol + NAD+. Ubiquinone + NADH + H+ + 4 H+ <=> Ubiquinol + NAD+ + 4 H+ (R11945, EC 7.1.1.2). Catalysed by NADH-quinone oxidoreductase subunit A: ndhC (NCTC11636_02295); NADH-quinone oxidoreductase subunit B: nqo6 (NCTC11636_02296); NADH-quinone oxidoreductase subunit C: ndhJ (NCTC11636_02297); NADH-quinone oxidoreductase subunit D: nqo4 (NCTC11636_02298); NADH-quinone oxidoreductase subunit E: nuoE (NCTC11636_02299); NADH-quinone oxidoreductase subunit F: nqo1 (NCTC11636_02300); NADH-quinone oxidoreductase subunit G: nqo3 (NCTC11636_02301); NADH-quinone oxidoreductase subunit H: nuoH (NCTC11636_02302); NADH-quinone oxidoreductase subunit I: nqo9 (NCTC11636_02303); NADH-quinone oxidoreductase subunit J: nuoJ (NCTC11636_02304); NADH-quinone oxidoreductase subunit K: nuoK (NCTC11636_02305); NADH-quinone oxidoreductase subunit L: nuoL (NCTC11636_02306); NADH-quinone oxidoreductase subunit M: ndhD1 (NCTC11636_02307); NADH-quinone oxidoreductase subunit N: nuoN (NCTC11636_02308).

[Other genes on the map]
NCTC11636_00062: NADH dehydrogenase-like protein SAV0941 [K03885; EC 1.6.5.9]
cydA (NCTC11636_00115): Cytochrome d ubiquinol oxidase subunit 1 [K00425; EC 7.1.1.7]
cydB (NCTC11636_00114): Cytochrome d ubiquinol oxidase subunit 2 [K00426; EC 7.1.1.7]
atpA (NCTC11636_00982): ATP synthase subunit alpha [K02111; EC 7.1.2.2, 7.2.2.1]
atpD (NCTC11636_00980): ATP synthase subunit beta [K02112; EC 7.1.2.2, 7.2.2.1]
atpG (NCTC11636_00981): F-ATPase gamma subunit [K02115]
atpH (NCTC11636_00983): F-type ATPase subunit delta [K02113]
atpC (NCTC11636_00979): F-ATPase epsilon subunit [K02114]
atpB (NCTC11636_00986): F-ATPase subunit 6 [K02108]
atpF (NCTC11636_00984): F-type ATPase subunit b [K02109]
atpE (NCTC11636_00985): Lipid-binding protein [K02110]
ppa (NCTC11636_01250): Inorganic pyrophosphatase [K01507; EC 3.6.1.1]
ppk (NCTC11636_01284): Polyphosphate kinase [K00937; EC 2.7.4.1]

This pathway is Oxidative phosphorylation - Actinomyces howellii.
KEGG pathway ahw00190
Class: Metabolism > Energy metabolism

[Modules complete in this genome]
NADH:quinone oxidoreductase, prokaryotes (M00144)
F-type ATPase, prokaryotes and chloroplasts (M00157)
